Other types of O-glycan biosynthesis - Panulirus ornatus (ornate spiny lobster)
KEGG pathway porn00514
Organism: Panulirus ornatus (ornate spiny lobster) (Eukaryotes > Animals > other Arthropods > Crustaceans)
The steps and any description are KEGG's general ones. This genome's genes are matched to them by orthology.
Only part of this genome's gene assignments is listed here.
Class: Metabolism > Glycan biosynthesis and metabolism

Reactions:
* UDP-alpha-D-galactose + Procollagen 5-hydroxy-L-lysine <=> UDP + 5-(D-Galactosyloxy)-L-lysine-procollagen (R03380, EC 2.4.1.50). Catalysed by collagen beta-1,O-galactosyltransferase: 139760307.
* UDP-D-galactose + Tn antigen <=> UDP + Thomsen-Friedenreich antigen (R05908, EC 2.4.1.122). Catalysed by glycoprotein-N-acetylgalactosamine 3-beta-galactosyltransferase: 139752597, 139753869, 139765689, 139767360.
* Dolichyl phosphate D-mannose + [Protein]-L-serine <=> Dolichyl phosphate + G13027 (R07620, EC 2.4.1.109). Catalysed by dolichyl-phosphate-mannose-protein mannosyltransferase: tw (139749452), rt (139750248), 139753120.
* UDP-D-xylose + G13051 <=> UDP + G03532 (R09290, EC 2.4.2.42). Catalysed by UDP-D-xylose:beta-D-glucoside alpha-1,3-D-xylosyltransferase: 139749684.
* GDP-L-fucose + [Protein]-L-serine <=> GDP + G13052 (R09295, EC 2.4.1.221). Catalysed by peptide-O-fucosyltransferase: O-fut1 (139759532), O-fut2 (139763648).
* UDP-N-acetyl-D-glucosamine + G13052 <=> UDP + G13053 (R09296, EC 2.4.1.222). Catalysed by fringe: fng (139762296).
* UDP-N-acetyl-D-glucosamine + [Protein]-L-serine <=> UDP + G12573 (R09304, EC 2.4.1.255). Catalysed by protein O-GlcNAc transferase: sxc (139753313); EGF domain-specific O-GlcNAc transferase: Eogt (139748166).
* UDP-D-glucose + [Protein]-L-serine <=> UDP + G13051 (R09315, EC 2.4.1.376). Catalysed by EGF-domain serine glucosyl/xylosyltransferase: 139753469.
* UDP-D-glucose + G13052 <=> UDP + G10981 (R09316, EC 2.4.1.-). Catalysed by UDP-glucose:O-linked fucose beta-1,3-glucosyltransferase: 139758712.
* UDP-D-glucuronate + Thomsen-Friedenreich antigen <=> UDP + Glucuronylated core 1 glycans (linear) (R12482, EC 2.4.1.135). Catalysed by beta-1,3-glucuronyltransferase P: 139757938.
* UDP-D-xylose + G03532 <=> UDP + G10913 (R12637, EC 2.4.2.62). Catalysed by xylosyl alpha-1,3-xylosyltransferase: Xxylt (139758970).

Other genes on the map:
* FucTB (139765602): peptide-O-fucosyltransferase [K09669; EC 2.4.1.221]
